Glutathione metabolism in Furculomyces boomerangus

Class: Sulfur metabolism. Proteins placed by automatic annotation (unreviewed entries).

Member: glutathione gamma-glutamate hydrolase (EC 3.4.19.13); gamma-glutamyltransferase (EC 2.3.2.2). Genes: BB559_003561 (A0A2T9YKL9)
  an S-substituted glutathione + H2O = an S-substituted L-cysteinylglycine + L-glutamate [RHEA:59468]
  glutathione + H2O = L-cysteinylglycine + L-glutamate [RHEA:28807]
  an N-terminal (5-L-glutamyl)-[peptide] + an alpha-amino acid = 5-L-glutamyl amino acid + an N-terminal L-alpha-aminoacyl-[peptide] [RHEA:23904]
